A KEGG organism pathway
Organism: Ostrinia furnacalis (Asian corn borer) (Eukaryotes > Animals > Insects > Lepidoptera)
The steps and any description are KEGG's general ones. This genome's genes are matched to them by orthology.

Reactions
* 3-Methyl-2-oxobutanoic acid => L-Valine. L-Valine + 2-Oxoglutarate <=> 3-Methyl-2-oxobutanoic acid + L-Glutamate (R01214, EC 2.6.1.42). Catalysed by branched-chain amino acid aminotransferase: Bcat (114349913).
* (S)-3-Methyl-2-oxopentanoic acid => L-Isoleucine. L-Isoleucine + 2-Oxoglutarate <=> (S)-3-Methyl-2-oxopentanoic acid + L-Glutamate (R02199, EC 2.6.1.42). Catalysed by branched-chain amino acid aminotransferase: Bcat.
* L-Threonine => 2-Oxobutanoate. L-Threonine <=> 2-Oxobutanoate + Ammonia (R00996, EC 4.3.1.19). Catalysed by threonine dehydratase: 114364520, 114364522, 114364523, 114364526, 114364549, 114364559.
* L-Leucine <=> 4-Methyl-2-oxopentanoate. L-Leucine + 2-Oxoglutarate <=> 4-Methyl-2-oxopentanoate + L-Glutamate (R01090, EC 2.6.1.42). Catalysed by branched-chain amino acid aminotransferase: Bcat.

The pathway described above: Valine, leucine and isoleucine biosynthesis - Ostrinia furnacalis (Asian corn borer)
KEGG pathway ofu00290
Class: Metabolism > Amino acid metabolism
